Prephenate biosynthesis in Trichlorobacter lovleyi SZ

Class: Metabolic intermediate biosynthesis. Proteins placed by automatic annotation (unreviewed entries).

Sub-pathway: prephenate from chorismate
Step 1 of 1: chorismate mutase (EC 5.4.99.5); prephenate dehydratase (EC 4.2.1.51). Genes: Glov_2150 (B3E445)
  chorismate = prephenate [RHEA:13897]
  prephenate + H(+) = 3-phenylpyruvate + CO2 + H2O [RHEA:21648]
